Selenocysteinyl-tRNA(Sec) biosynthesis in Trichoderma atroviride IMI 206040

Class: Aminoacyl-tRNA biosynthesis. Proteins placed by automatic annotation (unreviewed entries).

Other members. Genes: TRIATDRAFT_297642 (G9NHV0), TRIATDRAFT_283278 (G9NU91)
